L-phenylalanine biosynthesis in Maribacter algarum (ex Zhang et al. 2020)

Class: Amino-acid biosynthesis. Proteins placed by automatic annotation (unreviewed entries).

Sub-pathway: phenylpyruvate from prephenate
Step 1 of 1: prephenate dehydratase (EC 4.2.1.51). Genes: FEE95_16570 (A0A5S3PP41)
  prephenate + H(+) = 3-phenylpyruvate + CO2 + H2O [RHEA:21648]
